One subsystem of EMBL GEMs Clostridium cellulovorans 743B, a genome-scale metabolic model of Clostridium cellulovorans 743B: 4 reactions and 1 gene.
The model file names no subsystems; reactions are grouped by the subsystem or pathway that their identifiers have in BiGG, VMH, KEGG or MetaCyc, so a group may be only a fragment of its pathway.

1. Benzoylsuccinyl-CoA thiolase
   Coenzyme A + 4 H+ + O-Succinylbenzoyl-CoA <-> Succinyl-CoA + Benzoyl-CoA  (cytosol)

2. Benzaldehyde dehydrogenase, EC 1.2.1.29
   H2O + Nicotinamide adenine dinucleotide + Benzaldehyde -> 2 H+ + Nicotinamide adenine dinucleotide - reduced + Benzoate  (cytosol)
   Genes: WP_010074820.1

3. Benzoate CoA ligase, EC 6.2.1.25
   ATP + Coenzyme A + 4 H+ + Benzoate -> AMP + Diphosphate + Benzoyl-CoA  (cytosol)

4. VNDH 2, EC 1.2.1.64
   H2O + Nicotinamide adenine dinucleotide + 4-Hydroxybenzaldehyde -> 4-Hydroxybenzoate + 2 H+ + Nicotinamide adenine dinucleotide - reduced  (cytosol)
   Genes: WP_010074820.1

Subsystem: Aromatic Compound degradation